Organism: Nocardioides albertanoniae. Proteins placed by automatic annotation (unreviewed entries).

Sub-pathway: IMP from hypoxanthine
Step 1 of 1: hypoxanthine phosphoribosyltransferase (EC 2.4.2.8). Genes: FB381_0445 (A0A543A1X2)
  IMP + diphosphate = hypoxanthine + 5-phospho-alpha-D-ribose 1-diphosphate [RHEA:17973]
  GMP + diphosphate = guanine + 5-phospho-alpha-D-ribose 1-diphosphate [RHEA:25424]

Pathway: IMP biosynthesis via salvage pathway (purine metabolism) in Nocardioides albertanoniae.
